Streptomycin biosynthesis - Geoglobus acetivorans
KEGG pathway gac00521
Organism: Geoglobus acetivorans (Prokaryotes > Archaea > Methanobacteriota > Geoglobus)
Derived from the reference map by orthology, which does not show that the pathway is active here.
Class: Metabolism > Biosynthesis of other secondary metabolites

Streptomycin is an aminocyclitol-aminoglycoside antibiotic produced by Streptomyces griseus. Streptomycin consists of aminocyclitol (streptidine), 6-deoxyhexose (streptose), and N-methyl-L-glucosamine moieties, which are formed by independent biosynthetic pathways. All of the moieties are derived from D-glucose. The streptidine moiety is synthesized via myo-inositol, which is then oxidized at C-1 and transaminated to give scyllo-inosamine. After phosphorylation, the compound is transamidinated by arginine. The same procedure is repeated at the C-3 position. The streptose moiety is made from D-glucose via a dTDP-glucose pathway. The exact biosynthetic route for the N-methyl-L-glucosamine moiety is unknown, though the biosynthetic gene cluster have been proposed.

## dTDP-L-Rha biosynthesis, Glc-1P => dTDP-L-Rha (module M00793, complete in this genome)
1. D-Glucose 1-phosphate => dTDP-glucose. dTTP + D-Glucose 1-phosphate <=> Diphosphate + dTDP-glucose (R02328, EC 2.7.7.24). Catalysed by glucose-1-phosphate thymidylyltransferase: GACE_1116, GACE_1524, GACE_1113; UDP-N-acetylglucosamine diphosphorylase / glucose-1-phosphate thymidylyltransferase / UDP-N-acetylgalactosamine diphosphorylase / glucosamine-1-phosphate N-acetyltransferase / galactosamine-1-phosphate N-acetyltransferase: GACE_1114.
2. dTDP-glucose => dTDP-4-oxo-6-deoxy-D-glucose. dTDP-glucose <=> dTDP-4-oxo-6-deoxy-D-glucose + H2O (R06513, EC 4.2.1.46). Catalysed by dTDP-glucose 4,6-dehydratase: GACE_1117.
3. dTDP-4-oxo-6-deoxy-D-glucose <=> dTDP-4-dehydro-beta-L-rhamnose (R06514, EC 5.1.3.13). Catalysed by dTDP-4-dehydrorhamnose 3,5-epimerase: GACE_1123.
4. dTDP-4-dehydro-beta-L-rhamnose => dTDP-L-rhamnose. dTDP-L-rhamnose + NADP+ <=> dTDP-4-dehydro-beta-L-rhamnose + NADPH + H+ (R02777, EC 1.1.1.133). Catalysed by dTDP-4-dehydrorhamnose reductase: GACE_1120.

## Further reactions
- D-Glucose 1-phosphate <=> D-Glucose 6-phosphate (R08639, EC 5.4.2.2). Catalysed by phosphomannomutase / phosphoglucomutase: GACE_1066.
- D-Glucose 6-phosphate <=> 1D-myo-Inositol 3-phosphate (R07324, EC 5.5.1.4). Catalysed by myo-inositol-1-phosphate synthase: GACE_1179.
- 1D-myo-Inositol 3-phosphate => myo-Inositol. 1D-myo-Inositol 3-phosphate + H2O <=> myo-Inositol + Orthophosphate (R01187, EC 3.1.3.25). Catalysed by myo-inositol-1(or 4)-monophosphatase: GACE_1418.

## Modules complete in this genome
- dTDP-L-Rha biosynthesis, Glc-1P => dTDP-L-Rha (M00793)
